Gut microbiome atlas model msp_0300: Ascorbate and aldarate metabolism
Organism: unclassified Prevotellaceae (metagenomic species pangenome msp_0300)
3 reactions.
The model file names no subsystems; reactions are grouped by the subsystem or pathway that their identifiers have in BiGG, VMH, KEGG or MetaCyc, so a group may be only a fragment of its pathway.

reaction | equation | compartment | EC | gene rule | PMID
rxn02122: D-Glucuronolactone:NAD+ oxidoreductase | 2 H2O + NAD + Glucurone -> NADH + 3 H+ + D-Glucarate | cytosol | 1.2.1.3 | - | -
rxn07486 | L-Ascorbate + H+ + Protein N-pros-phosphohistidine -> Protein histidine + L-Ascorbate 6-phosphate | cytosol | 2.7.1.69 | - | -
rxn07489 | H2O + L-Galactose 1-phosphate -> Phosphate + H+ + L-Galactose | cytosol | 3.1.3.- | - | -